Organism: Neisseria canis. Proteins placed by automatic annotation (unreviewed entries).

Sub-pathway: dUMP from dCTP (dUTP route)
Step 1 of 2: dCTP deaminase (EC 3.5.4.13). Genes: dcd (NCTC10296_01876, A0A448DA16)
  dCTP + H2O + H(+) = dUTP + NH4(+) [RHEA:22680]
Step 2 of 2: dUTP diphosphatase (EC 3.6.1.23). Genes: dut (NCTC10296_01659, A0A1X3CZG0)
  dUTP + H2O = dUMP + diphosphate + H(+) [RHEA:10248]

Pathway: dUMP biosynthesis (pyrimidine metabolism) in Neisseria canis.
